Organism: Homo sapiens
Evidence: text mining, prediction, high-throughput screens or automatic expansion of pathway diagrams; not curated as such by hand

Text-mined or predicted regulation:
1. Transcription factors without a cited paper, each regulates transcription of [this gene product]: ARID3A, OTX2, ZNF92 [ReMap, DoRothEA confidence D]; CEBPA, CTCF, E2F1, EGR1, ETS1, FOS, FOXA1, FOXP1, GATA2, GATA3, HNF4A, MITF, PRDM14, SOX2, TAL1, TFAP2C [PAZAR, DoRothEA confidence D]; STAT1 [ARACNe-GTEx, PAZAR, DoRothEA confidence D]

Target: ZC3H15
Identifier: Q8WU90
Protein name: Zinc finger CCCH domain-containing protein 15